chlorophyll a degradation I

Organism: Oryza rufipogon
Source: OrufipogonCyc enzyme list, placed on PMN pathways by enzyme name (computationally predicted pathway/genome database)

Steps:
1. chlorophyll a + H2O => H+ + chlorophyllide a + phytol (EC 3.1.1.14; RXN-7738)
   enzyme: Chlorophyllase, encoded by ORUFI02G12720, ORUFI10G10740
2. chlorophyllide a + 2 H+ => pheophorbide a + Mg2+ (EC 4.99.1.10; RXN-7739)
   no enzyme is linked to this step in the database
3. pheophorbide a + dioxygen + 2 reduced ferredoxin [iron-sulfur] cluster + 2 H+ => epoxypheophorbide a + H2O + 2 oxidized ferredoxin [iron-sulfur] cluster (RXN-17252)
   enzyme: pheophorbide a oxygenase, encoded by ORUFI02G37090, ORUFI03G03390, ORUFI03G39660, ORUFI03G39670, ORUFI03G39680
4. epoxypheophorbide a + H2O => red chlorophyll catabolite (RXN-17253; spontaneous)
5. red chlorophyll catabolite + 2 reduced ferredoxin [iron-sulfur] cluster + 2 H+ => primary fluorescent chlorophyll catabolite + 2 oxidized ferredoxin [iron-sulfur] cluster (EC 1.3.7.12; RXN-7741)
   enzyme: red chlorophyll catabolite reductase, encoded by ORUFI10G08960, ORUFI10G08970, ORUFI10G08980
6. pheophorbide a + H2O + H+ => pyropheophorbide a + methanol + CO2 (EC 3.1.1.82; 3.1.1.82-RXN)
   no enzyme is linked to this step in the database
   follows step 2

Genes (10): ORUFI02G12720, ORUFI10G10740, ORUFI02G37090, ORUFI03G03390, ORUFI03G39660, ORUFI03G39670, ORUFI03G39680, ORUFI10G08960, ORUFI10G08970, ORUFI10G08980

Identifier: PWY-5098
Pathway class: Chlorophyll a Degradation
Evidence in the reference record: computational

Summary (from the reference record of this pathway):
General Information: Chlorophyll degradation, corresponding to the loss of green color, is an integral part of leaf senescence and fruit ripening [PMID 16113212, 15012204, 10767575, 12675736]. Chlorophyll degradation occurs in plastids and is divided into early steps which are common to all plants and lead to the production of a colourless, blue-fluorescing intermediate (primary fluorescent chlorophyll catabolite or pFCC) via the formation of a red chlorophyll catabolite (RCC). The final steps of chlorophyll catabolism are species-specific and involve a diversity of modifications of pFCC before the catabolites are finally stored in the vacuole in the form of NCCs [PMID 15012204, 16448336]. NCCs share a common tetrapyrrolic skeleton with an oxygenolytically opened porphyrin macrocycle, with peripheral, species-specific modification at several side chains within different NCCs. The final conversion of modified FCCs to NCCs is a non-enzymatic reaction catalyzed by the acidic vacuolar pH. Enzymatic steps: One of the first step of chlorophyll degradation is dephytylation, or removal of the phytol moiety of the compound. A substantial portion of this phytol remains esterified with fatty acids and with acetic acid, whilst the rest is photooxidatively converted into various isoprenoid compounds. This step is catalyzed by chlorophyllases which have been described in several plants species (for review see [PMID 16448336]) and acts primarily on chlorophyll a. The second enzyme of the pathway, Mg dechelatase, remains elusive. This enzyme catalyzes the release of Mg2+ from chlorophyllide a in exchange from two protons to form pheophorbide a. Since the purification of the protein has been unsuccessful and has led to the detection of a low-molecular-weight compound rather than a protein, the removal of Mg2+ from chlorophyllide a has been postulated to be performed by a 'Mg-dechelating substance', or MCS. It is uncertain whether MCS represents an active cofactor of Mg-dechelatase. The structure of either Mg-dechelatase or MCS remains to be determined [PMID 16448336]. The next two steps are decisive in the loss of green colour. The ring-opening of, and production of the first identifiable colourless product pFCC from pheophorbide a requires two proteins from gerontoplasts membranes and stroma. Opening of the ring through oxygenolysis of pheophorbide a is catalyzed by the membrane-localized, nonheme iron-containing monooxygenase, pheophorbide a oxygenase (PaO) which yields red bilin RCC. This compound is channeled to RCCR which further reduces it to form pFCC. Both enzymes use reduced ferredoxin as immediate electron donor[PMID 15012204].
